L-valine degradation in Ictalurus punctatus

Class: Amino-acid degradation. Proteins placed by automatic annotation (unreviewed entries).

Member: 3-hydroxyisobutyrate dehydrogenase (EC 1.1.1.31). Genes: hibadhb (A0A2D0RUI2)
  3-hydroxy-2-methylpropanoate + NAD(+) = 2-methyl-3-oxopropanoate + NADH + H(+) [RHEA:17681]
Member: 3-hydroxyisobutyryl-CoA hydrolase (EC 3.1.2.4). Genes: hibch (W5UBM4)
  3-hydroxy-2-methylpropanoyl-CoA + H2O = 3-hydroxy-2-methylpropanoate + CoA + H(+) [RHEA:20888]
